UDP-β-L-rhamnose biosynthesis

Organism: Solanum pennellii
Source: SpennelliiCyc enzyme list, placed on PMN pathways by enzyme name (computationally predicted pathway/genome database)

Reactions in order:
1. UDP-α-D-glucose => H2O + UDP-4-dehydro-6-deoxy-α-D-glucose (EC 4.2.1.76; UDP-GLUCOSE-46-DEHYDRATASE-RXN)
   enzyme: UDP-glucose 4,6-dehydratase, encoded by Sopen07g030400, Sopen08g022760, Sopen10g003420
2. UDP-4-dehydro-6-deoxy-α-D-glucose <=> UDP-4-dehydro-β-L-rhamnose (EC 5.1.3; RXN-18332)
   enzyme: UDP-4-dehydro-6-deoxy-alpha-D-glucose 3,5-epimerase, encoded by Sopen07g030400, Sopen08g022760, Sopen08g028500, Sopen10g003420
3. UDP-4-dehydro-β-L-rhamnose + NADPH + H+ => UDP-β-L-rhamnose + NADP+ (EC 1.1.1; RXN-10740)
   enzyme: UDP-4-keto-rhamnose-4-keto-reductase, encoded by Sopen07g030400, Sopen08g022760, Sopen08g028500, Sopen10g003420

Genes (4): Sopen07g030400, Sopen08g022760, Sopen10g003420, Sopen08g028500

Identifier: PWY-3261
Synonyms: UDP-L-rhamnose biosynthesis
Pathway class: UDP-sugar Biosynthesis
Part of: UDP-sugars interconversion
Evidence in the reference record: computational

Summary (from the reference record of this pathway):
General Information: L-Rhamnose is a component of the plant cell wall pectic polysaccharides rhamnogalacturonan I and rhamnogalacturonan II and is also present in diverse secondary metabolites incliding anthocyanins, flavonoids and triterpenoids. Rhamnosyl transferases have been shown to utilize UDP-β-L-rhamnose as the donor substrate [PMID 1939145, 15020741], although in mung bean (Vigna radiata), both dTDP-β-L-Rhamnose and UDP-β-L-rhamnose were reported to act as sugar donors for the rhamnosylation of flavonoids [PMID 13864832]. In general UDP-D-glucose is used in plants rather than dTDP-D-glucose as a precursor in the de novo synthesis of L-rhamnose. Pathway Characteristics: Although the biosynthesis of UDP-L-rhamnose from UDP-D-glucose in Arabidopsis is thought to occur in one step through trifunctional enzymes (see reaction UDP-α-D-glucose + NADPH + H+ = UDP-L-rhamnose + NADP+ + H2O) [PMID 11554483], a second route has been postulated which presumes two enzymatic steps: first the conversion of UDP-D-glucose into UDP-4-keto-6-deoxy-L-mannose via an unidentified UDP-D-glucose-4,6-dehydratase followed by a final conversion to UDP-L-rhamnose via NRS/ER, an enzyme which has been shown to be able to catalyse in vitro the conversion of UDP-4-keto-6-deoxy-L-mannose into UDP-L-rhamnose [PMID 15020741]. To date RHM1 (a paralog of MUM4 which has been postulated to have the trifunctional activity mention hereabove) has been shown to possess a dehydratase domain that can catalyze the conversion of UDP-D-glucose into the reaction intermediate UDP-4-dehydro-6-deoxy-D-glucose; the enzyme could not however be fully expressed in E. coli [PMID 16766693].
